Protein biosynthesis > ribosome biogenesis > small ribosomal subunit (SSU) > SSU processome > pre-40S ribosomal subunit nuclear assembly > MPP10 module > assembly factor (Imp3)
Citrus clementina, MapMan bin assignment (PLAZA 5.0)

Identifier: 17.1.3.2.1.1.1
Parent bin: Protein biosynthesis > ribosome biogenesis > small ribosomal subunit (SSU) > SSU processome > pre-40S ribosomal subunit nuclear assembly > MPP10 module

Genes assigned to this bin (1):
- LOC18038341 (U3 small nucleolar ribonucleoprotein protein IMP3)
